One subsystem of Gut microbiome atlas model msp_0579, a genome-scale metabolic model of unclassified Lachnospiraceae (metagenomic species pangenome msp_0579): 5 reactions.
The model file names no subsystems; reactions are grouped by the subsystem or pathway that their identifiers have in BiGG, VMH, KEGG or MetaCyc, so a group may be only a fragment of its pathway.

1. Ammonia:(acceptor) oxidoreductase, EC 1.7.1.10, 1.7.99.1
   NADH + 2 H+ + Hydroxylamine => H2O + NAD + NH3  (cytosol)

2. ATP:carbamate phosphotransferase, EC 2.7.2.2
   ADP + Carbamoylphosphate => ATP + H+ + Carbamate  (cytosol)

3. ethylnitronate:oxygen 2-oxidoreductase (nitrite-forming), EC 1.13.12.16
   O2 + FMNH2 + Ethylnitronate => H2O + FMN + Acetaldehyde + Nitrite  (cytosol)

4. Ferrocytochrome-c:oxygen oxidoreductase, EC 1.7.2.1
   2 H+ + Nitrite + Cytochrome c2+ => H2O + Cytochrome c3+ + NO  (cytosol)

5. ammonia:ferricytochrome-c oxidoreductase, EC 1.7.2.2
   2 H2O + NH3 + 6 Cytochrome c3+ => 8 H+ + Nitrite + 6 Cytochrome c2+  (cytosol)

Subsystem: Nitrogen metabolism